Organism: Lactuca sativa
Source: MapMan bin assignment (PLAZA 5.0)

3-ketoacyl-CoA reductase (7):
Lsat_1_v5_gn_0_26780 Lsat_1_v5_gn_0_26880 Lsat_1_v5_gn_0_37440 Lsat_1_v5_gn_3_29081 Lsat_1_v5_gn_4_2460 Lsat_1_v5_gn_4_2480 Lsat_1_v5_gn_6_11200

3-hydroxyacyl-CoA dehydratase (2):
Lsat_1_v5_gn_2_70580, Lsat_1_v5_gn_2_107941

Enoyl-CoA reductase (1):
Lsat_1_v5_gn_2_119361

Condensing enzyme activities (33):
Lsat_1_v5_gn_5_67800, Lsat_1_v5_gn_3_123820, Lsat_1_v5_gn_6_21720, Lsat_1_v5_gn_2_40580, Lsat_1_v5_gn_9_21641, Lsat_1_v5_gn_5_187060, Lsat_1_v5_gn_5_167261, Lsat_1_v5_gn_6_21780, Lsat_1_v5_gn_4_17720, Lsat_1_v5_gn_1_18820, Lsat_1_v5_gn_5_186980, Lsat_1_v5_gn_2_129900, Lsat_1_v5_gn_8_94400, Lsat_1_v5_gn_3_93201, Lsat_1_v5_gn_5_109420, Lsat_1_v5_gn_8_70361, Lsat_1_v5_gn_4_121041, Lsat_1_v5_gn_2_116461, Lsat_1_v5_gn_5_186860, Lsat_1_v5_gn_5_79280, Lsat_1_v5_gn_3_79841, Lsat_1_v5_gn_6_101321, Lsat_1_v5_gn_5_184880, Lsat_1_v5_gn_4_17680, Lsat_1_v5_gn_2_116340,
Lsat_1_v5_gn_9_108501, Lsat_1_v5_gn_5_118821, Lsat_1_v5_gn_8_94340, Lsat_1_v5_gn_7_720, Lsat_1_v5_gn_2_116020, Lsat_1_v5_gn_8_39420, Lsat_1_v5_gn_3_59281, Lsat_1_v5_gn_4_175741

MapMan bin: Lipid metabolism > fatty acid biosynthesis > endoplasmic reticulum-localized fatty acid elongase (FAE) system > fatty acid elongation complex
Identifier: 5.1.6.1
Parent bin: Lipid metabolism > fatty acid biosynthesis > endoplasmic reticulum-localized fatty acid elongase (FAE) system
Child terms with annotated genes: Lipid metabolism > fatty acid biosynthesis > endoplasmic reticulum-localized fatty acid elongase (FAE) system > fatty acid elongation complex > 3-ketoacyl-CoA reductase (KCR) (7); Lipid metabolism > fatty acid biosynthesis > endoplasmic reticulum-localized fatty acid elongase (FAE) system > fatty acid elongation complex > 3-hydroxyacyl-CoA dehydratase (HCD) (2); Lipid metabolism > fatty acid biosynthesis > endoplasmic reticulum-localized fatty acid elongase (FAE) system > fatty acid elongation complex > enoyl-CoA reductase (ECR) (1); Lipid metabolism > fatty acid biosynthesis > endoplasmic reticulum-localized fatty acid elongase (FAE) system > fatty acid elongation complex > condensing enzyme activities (33)
